A KEGG organism pathway
Organism: Microbacterium hominis (Prokaryotes > Bacteria > Actinomycetota > Microbacterium)
Derived from the reference map by orthology, which does not show that the pathway is active here.
Only part of this genome's gene assignments is listed here.

[Genes]
  dnaB (CXR34_00215): replicative DNA helicase [K02314; EC 5.6.2.3]
  CXR34_10205: DNA primase [K02316; EC 2.7.7.101]
  CXR34_11060: DNA polymerase I [K02335; EC 2.7.7.7]
  holA (CXR34_10080): DNA polymerase III subunit delta [K02340; EC 2.7.7.7]
  CXR34_05375: DNA polymerase III subunit delta' [K02341; EC 2.7.7.7]
  CXR34_07195: DNA polymerase III subunit epsilon [K02342; EC 2.7.7.7]
  CXR34_08290: hypothetical protein [K02342; EC 2.7.7.7]
  CXR34_03695: ATPase [K03546]
  recA (CXR34_12525): recombination protein RecA [K03553]
  recN (CXR34_12215): DNA repair protein RecN (Recombination protein N) [K03631]
  recQ (CXR34_16375): ATP-dependent DNA helicase RecQ [K03654; EC 5.6.2.4]

The pathway described above: Homologous recombination - Microbacterium hominis
KEGG pathway mhos03440
Class: Genetic Information Processing > Replication and repair
